Scgb1a1
Organism: Rattus norvegicus (translated from human by orthology)
Identifier: P17559
Protein name: Uteroglobin

Regulation collected from pathway and interaction resources:
- Signalling regulators without a cited paper, each inhibits Scgb1a1: A6K7B1 [Wang]
- Signalling regulators without a cited paper, each activates Scgb1a1: Foxa1 [Wang]
- A6HBN7 induces transcription of Scgb1a1 [ExTRI, TFactS; PMID 12161423, 15576401, 20553735]
- Foxp2 represses transcription of Scgb1a1 [ExTRI, GOA; PMID 11358962, 14701752, 20553735]
- Foxa1 induces transcription of Scgb1a1 [ExTRI, NTNU.Curated, TFe, DoRothEA confidence A; PMID 7755566, 9545321]
- Foxj1 induces transcription of Scgb1a1 [ExTRI, GEREDB, NTNU.Curated; PMID 9096351, 9545321]
- Foxm1 induces transcription of Scgb1a1 [ExTRI, NTNU.Curated; PMID 22885335, 8216221]
- A0A0G2JSI8 regulates transcription of Scgb1a1 [HTRIdb; PMID 20610535]
- A6IHU9 induces transcription of Scgb1a1 [TFactS; PMID 20011520]
- Foxf1 induces transcription of Scgb1a1 [GOA; PMID 8626802]
- Foxp1 (Forkhead box protein P1) represses transcription of Scgb1a1 [ExTRI, GOA; PMID 11358962]
- Foxp3 regulates transcription of Scgb1a1 [HTRIdb; PMID 20554955]
- Yy1 induces transcription of Scgb1a1 [ExTRI, NTNU.Curated; PMID 8887668]
- Transcription factors without a cited paper, each induces transcription of Scgb1a1: Jun [RegNetwork, TFactS, TRED, DoRothEA confidence D]
- Binding partners, no direction known: F7F4N6 [HuRI, IntAct; PMID 21516116, 25416956, 31515488, 32296183]; Fn1 [HPRD, IntAct, Lit-BM-17, SPIKE; PMID 10470078, 18243143]